MapMan bin: Vesicle trafficking > post-Golgi trafficking > coat protein recruiting > ARF-GTPase
Species: Durio zibethinus
Database: MapMan bin assignment (PLAZA 5.0)
Identifier: 22.3.2.1
Parent bin: Vesicle trafficking > post-Golgi trafficking > coat protein recruiting

Genes assigned to this bin (23):
Duzib187G1522, Duzib138G1574, Duzib264G0612, Duzib211G0591, Duzib177G0172, Duzib248G0199, Duzib268G0543, Duzib170G0927, Duzib147G0078, Duzib147G1016, Duzib132G0396, Duzib168G1399, Duzib251G0481, Duzib212G0582, Duzib177G1198, Duzib052G0652, Duzib106G1206, Duzib187G0151, Duzib264G0008, Duzib133G0581, Duzib151G0316, Duzib150G0395, Duzib106G1866
